# ketone bodies metabolic pathway

Organism: Heterocephalus glaber
Source: Rat Genome Database Pathway Ontology annotations
Evidence codes: ISO sequence orthology

Those metabolic reactions involved in the synthesis, utilization or degradation of ketone bodies. The chemicals acetoacetate, acetone and beta-hydroxybutyrate are collectively known as ketone bodies, although only the first two are ketones. They provide fuel for heart and skeletal muscle and for the brain during starvation. Excessive accumulation of these acidic chemicals leads to dangerous diabetic conditions known as ketoacidosis.

Genes annotated directly (7):
- Acat1 (acetyl-CoA acetyltransferase 1): ISO from SMPDB; ISO PMID:15877199
- Aacs (acetoacetyl-CoA synthetase): ISO PMID:15877199
- Hmgcl (3-hydroxy-3-methylglutaryl-CoA lyase): ISO from SMPDB; ISO PMID:15877199
- Bdh1 (3-hydroxybutyrate dehydrogenase 1): ISO from SMPDB; ISO PMID:15877199
- Oxct1 (3-oxoacid CoA-transferase 1): ISO from SMPDB; ISO PMID:15877199
- Hmgcs2 (3-hydroxy-3-methylglutaryl-CoA synthase 2): ISO from SMPDB
- Acat2 (acetyl-CoA acetyltransferase 2): ISO PMID:15877199

Further genes annotated to more specific terms (1):
Hmgcs1

Identifier: PW:0000069
Parent terms: is a fatty acid metabolic pathway
Child terms with annotated genes: ketone bodies biosynthetic pathway (2)
